Organism: Fibrisoma montanum. Proteins placed by automatic annotation (unreviewed entries).

Member: UDP-3-O-(3-hydroxymyristoyl)glucosamine N-acyltransferase (EC 2.3.1.191). Genes: lpxD (DYU11_01700, A0A418MI01)
  a UDP-3-O-[(3R)-3-hydroxyacyl]-alpha-D-glucosamine + a (3R)-hydroxyacyl-[ACP] = a UDP-2-N,3-O-bis[(3R)-3-hydroxyacyl]-alpha-D-glucosamine + holo-[ACP] + H(+) [RHEA:53836]

Pathway: LPS lipid A biosynthesis (bacterial outer membrane biogenesis) in Fibrisoma montanum.
